# altered mismatch repair pathway

Organism: Heterocephalus glaber
Source: Rat Genome Database Pathway Ontology annotations
Evidence codes: ISO sequence orthology

A mismatch repair pathway that deviates from what its normal course should be. Mutations in several genes in the pathway have been implicated in cases of colorectal cancer, primarily the inherited forms. To a lesser extent they are found in other types of cancer, such as type 1 endometrial cancer.

Genes annotated directly (4):
- Mlh1 (mutL homolog 1): ISO PMID:11900875
- Msh6 (mutS homolog 6): ISO PMID:11900875
- Msh2 (mutS homolog 2): ISO PMID:11900875
- Pms2 (PMS1 homolog 2, mismatch repair system component): ISO PMID:11900875

Identifier: PW:0000668
Parent terms: is a mismatch repair pathway; is a altered single-strand DNA repair pathway
